Organism: Mus musculus (translated from human by orthology)

Regulation collected from pathway and interaction resources:
1. Transcription factors without a cited paper, each regulates transcription of [this gene product]: Stat1 [KEGG, PAZAR, DoRothEA confidence A]
2. Binding partners, no direction known: Zfp398 [HINT, IntAct; PMID 31403225, 33961781]

Target: Zfp282
Identifier: E9PVC2